Gluconeogenesis in Rhodotorula toruloides

Class: Carbohydrate biosynthesis. Proteins placed by automatic annotation (unreviewed entries).

Member: triose-phosphate isomerase (EC 5.3.1.1). Genes: FGENESH: predicted gene_10.3 (BN2166_0051660, A0A0K3CLJ7)
  D-glyceraldehyde 3-phosphate = dihydroxyacetone phosphate [RHEA:18585]
Member: phosphoenolpyruvate carboxykinase (ATP) (EC 4.1.1.49). Genes: FGENESH: predicted gene_14.77 (BN2166_0065270, A0A0K3CTV3)
  oxaloacetate + ATP = phosphoenolpyruvate + ADP + CO2 [RHEA:18617]
Member: pyruvate carboxylase (EC 6.4.1.1). Genes: FGENESH: predicted gene_9.320 (BN2166_0049740, A0A0K3CJJ9)
  hydrogencarbonate + pyruvate + ATP = oxaloacetate + ADP + phosphate + H(+) [RHEA:20844]
